One subsystem of Gut microbiome atlas model msp_1818, a genome-scale metabolic model of unclassified Saccharopolyspora (metagenomic species pangenome msp_1818): 25 reactions.
The model file names no subsystems; reactions are grouped by the subsystem or pathway that their identifiers have in BiGG, VMH, KEGG or MetaCyc, so a group may be only a fragment of its pathway.

reaction | equation | compartment | EC | gene rule | PMID
benzene,NADH:oxygene 1,2-oxidoreductase | NADH + O2 + H+ + Benzene -> NAD + cis-Benzeneglycol | cytosol | 1.14.12.3 | - | -
4-Carboxymethylenebut-2-en-4-olide lactonohydrolase | H2O + 4-Carboxymethylenebut-2-en-4-olide -> H+ + Maleylacetate | cytosol | 3.1.1.45 | - | -
2,4-dichlorophenol,NADPH:oxygen oxidoreductase(6-hydroxylating) | NADPH + O2 + H+ + 2,4-Dichlorophenol -> H2O + NADP + 3,5-Dichlorocatechol | cytosol | 1.14.13.20 | - | -
rxn03560 | O2 + Quinol -> H+ + 4-Hydroxymuconic semialdehyde | cytosol | 1.13.11.- | - | -
Resorcinol,NADPH:oxogen oxidoreductase (2-hydroxylating) | NADPH + O2 + H+ + Resorcin -> H2O + NADP + Hydroxyquinol | cytosol | 1.14.13.7 | - | -
Chloroacetic acid halidohydrolase | H2O + Chloroacetic acid <-> H+ + Cl- + Glycolate | cytosol | 3.8.1.2, 3.8.1.3 | - | -
1,3,4,6-Tetrachloro-1,4-cyclohexadiene chlorohydrolase | H2O + 1,3,4,6-Tetrachloro-1,4-cyclohexadiene <-> H+ + Cl- + 2,4,5-Trichloro-2,5-cyclohexadiene-1-ol | cytosol | 3.8.1.5 | - | -
rxn03671 | H2O + 2,4,5-Trichloro-2,5-cyclohexadiene-1-ol <-> H+ + Cl- + 2,5-Dichloro-2,5-cyclohexadiene-1,4-diol | cytosol | 3.8.1.5 | - | -
rxn03691 | H+ + 3-Chloro-cis,cis-muconate <-> CO2 + Cl- + Protoanemonin | cytosol | 5.5.1.1 | - | -
beta-hexachlorocyclohexane halidohydrolase | H2O + beta-BHC <-> H+ + Cl- + beta-2,3,4,5,6-Pentachlorocyclohexanol | cytosol | 3.8.1.5 | - | -
beta-2,3,4,5,6-Pentachlorocyclohexanol halidohydrolase | H2O + beta-2,3,4,5,6-Pentachlorocyclohexanol <-> H+ + Cl- + beta-2,3,5,6-Tetrachloro-1,4-cyclohexanediol | cytosol | 3.8.1.5 | - | -
Protoanemonin lactonohydrolase | H2O + Protoanemonin -> H+ + cis-Acetylacrylate | cytosol | 3.1.1.45 | - | -
rxn03708 | H2O + O2 + 2,6-Dichlorohydroquinone -> 2 H+ + Cl- + 2-Chloromaleylacetate | cytosol | 1.13.11.- | - | -
rxn03729 | NADH + O2 + H+ + p-Dichlorobenzene -> NAD + 3,6-Dichloro-cis-1,2-dihydroxycyclohexa-3,5-diene | cytosol | 1.14.12.- | - | -
rxn03741 | NADPH + O2 + H+ + p-Chlorophenol -> H2O + NADP + 4-Chlorocatechol | cytosol | 1.14.13.20 | - | -
rxn02969 | O2 + 4-Chlorocatechol -> 2 H+ + 3-Chloro-cis,cis-muconate | cytosol | 1.13.11.1 | - | -
rxn03706 | O2 + 4-Chlorocatechol -> H+ + 5-Chloro-2-hydroxymuconic semialdehyde | cytosol | 1.13.11.2 | - | -
rxn03801 | H2O + cis-2-Chlorodienelactone -> H+ + 2-Chloromaleylacetate | cytosol | 3.1.1.45 | - | -
rxn04646 | NADH + O2 + H+ + Trichlorobenzene A -> NAD + 3,4,6-Trichloro-cis-1,2-dihydroxycyclohexa-3,5-diene | cytosol | 1.14.12.- | - | -
catechol:oxygen 1,2-oxidoreductase | O2 + 3,4,6-Trichlorocatechol -> 2 H+ + 2,3,5-Trichloro-cis,cis-muconate | cytosol | 1.13.11.1 | - | -
4-carboxymethylenebut-2-en-4-olide lactonohydrolase | H2O + 2,5-Dichloro-carboxymethylenebut-2-en-4-olide -> H+ + 2,5-Dichloro-4-oxohex-2-enedioate | cytosol | 3.1.1.45 | - | -
4-carboxymethylenebut-2-en-4-olide lactonohydrolase | H2O + trans-4-Carboxymethylenebut-2-en-4-olide -> H+ + Maleylacetate | cytosol | 3.1.1.45 | - | -
catechol:oxygen 1,2-oxidoreductase | O2 + 3-Chlorocatechol -> 2 H+ + 2-Chloro-cis,cis-muconate | cytosol | 1.13.11.1 | - | -
rxn04671 | NADH + O2 + H+ + Chlorobenzene -> NAD + 3-Chloro-cis-1,2-dihydroxycyclohexa-3,5-diene | cytosol | 1.14.12.- | - | -
Pentachlorophenol,NADPH:oxygen oxidoreductase (hydroxylating, | 2 NADPH + O2 + H+ + PCP -> H2O + 2 NADP + Cl- + Tetrachlorohydroquinone | cytosol | 1.14.13.50 | - | -

Subsystem: Chlorocyclohexane and chlorobenzene degradation